RNA polymerase - Tsukamurella tyrosinosolvens
KEGG pathway tsm03020
Organism: Tsukamurella tyrosinosolvens (Prokaryotes > Bacteria > Actinomycetota > Tsukamurella)
Derived from the reference map by orthology, which does not show that the pathway is active here.
Class: Genetic Information Processing > Transcription

[Genes]
  ASU32_03880: DNA-directed RNA polymerase subunit beta [K03043; EC 2.7.7.6]
  ASU32_03885: DNA-directed RNA polymerase subunit beta' [K03046; EC 2.7.7.6]
  ASU32_19610: DNA-directed RNA polymerase subunit alpha [K03040; EC 2.7.7.6]
  ASU32_14255: DNA-directed RNA polymerase subunit omega [K03060; EC 2.7.7.6]
